Organism: Manihot esculenta
Source: MapMan bin assignment (MapMan store resource 540)

Protease (2):
LOC110606523, LOC110615695

Protease (2):
- LOC110609875 (ATP-dependent zinc metalloprotease FTSH 2, chloroplastic)
- LOC110610088 (ATP-dependent zinc metalloprotease FTSH 6, chloroplastic)

Stabilizing factor (1):
LOC110601083

Factor (2):
LOC110618702, manes.07g016300

Photoprotective factor (1):
- LOC110626546 (protein MAINTENANCE OF PSII UNDER HIGH LIGHT 1)

Assembly factor (1):
LOC110628333

Assembly factor (1):
- LOC110601001 (protein MET1, chloroplastic)

Assembly factor (1):
LOC110601516

Assembly factor (1):
LOC110606973

MapMan bin: Photosynthesis > photophosphorylation > photosystem II > repair and reassembly cycle
Identifier: 1.1.1.4
Parent bin: Photosynthesis > photophosphorylation > photosystem II
Child terms with annotated genes: Photosynthesis > photophosphorylation > photosystem II > repair and reassembly cycle > protease (FtsH1/5) (2); Photosynthesis > photophosphorylation > photosystem II > repair and reassembly cycle > protease (FtsH2/8) (2); Photosynthesis > photophosphorylation > photosystem II > repair and reassembly cycle > stabilizing factor (ELIP) (1); Photosynthesis > photophosphorylation > photosystem II > repair and reassembly cycle > repair factor (PPL1) (2); Photosynthesis > photophosphorylation > photosystem II > repair and reassembly cycle > photoprotective factor (MPH1) (1); Photosynthesis > photophosphorylation > photosystem II > repair and reassembly cycle > assembly factor (HHL1) (1); Photosynthesis > photophosphorylation > photosystem II > repair and reassembly cycle > assembly factor (MET1) (1); Photosynthesis > photophosphorylation > photosystem II > repair and reassembly cycle > assembly factor (CYP38) (1); Photosynthesis > photophosphorylation > photosystem II > repair and reassembly cycle > assembly factor (LQY1) (1)
